Fatty acid and lipid metabolism

Organism: Solanum lycopersicum
Source: Plant Reactome R-SLY-3906998; GO: lipid metabolic process (GO:0006629)

Inferred computationally, by protein orthology, from the curated rice pathway; names of forms and residue numbers follow that pathway's proteins.

Part of: Metabolism and regulation
Sub-pathways:
- Choline biosynthesis I (followed by: Choline biosynthesis III)
- Choline biosynthesis III
- Acyl-CoA synthetase pathway
- Cholesterol biosynthesis I
- Cholesterol biosynthesis II (via 24,25-dihydrolanosterol)
- Cholesterol biosynthesis III (via desmosterol)
- Glycolipid desaturation
- Lipid-A-precursor biosynthesis
- Cardiolipin biosynthesis
- Phospholipid biosynthesis I
- Sphingolipid metabolism

Genes (sub-pathways included) (86): AADC1A, AADC2, ASCL, Fad7, GPAT, HYD1, LOC100736533, LOC101244032, LOC101244443, LOC101246439, LOC101246730, LOC101247110, LOC101248029, LOC101248229, LOC101248599, LOC101248969, LOC101249615, LOC101249664, LOC101250481, LOC101251081, LOC101251846, LOC101252083, LOC101253049, LOC101253092, LOC101253987, LOC101254177, LOC101255115, LOC101255486, LOC101255984, LOC101256206, LOC101256244, LOC101256767, LOC101257308, LOC101258577, LOC101259740, LOC101259762, LOC101259812, LOC101259966, LOC101260923, LOC101261177, LOC101261466, LOC101261489, LOC101262727, LOC101262912, LOC101263975, LOC101264518, LOC101264646, LOC101264847, LOC101265235, LOC101265461, LOC101265653, LOC101267275, LOC101267419, LOC101268488, LOC112941338, LOC138340542, LOC543681, LOC543709, LOC543838, PLDa1, PLDa2, PSD2, SMO4, SQS1, SQS4, SlFAD2-7, Solyc02g061850.3, Solyc02g068430.3, Solyc02g083345.1, Solyc03g118755.1, Solyc03g121470.3, Solyc04g079880.3, Solyc05g008790.3, Solyc05g010440.2, Solyc06g007130.3, Solyc06g030590.2, Solyc07g064960.2, Solyc08g066250.3, Solyc08g066260.3, Solyc10g054130.2, Solyc10g079040.2, Solyc12g009040.2, Solyc12g036520.2, Solyc12g044950.2, Solyc12g100250.2, TPLD